Organism: Marinobacterium halophilum. Proteins placed by automatic annotation (unreviewed entries).

Sub-pathway: L-valine from pyruvate
Step 1 of 4: acetolactate synthase (EC 2.2.1.6). Genes: CLV44_12727 (A0A2P8ELB3), CLV44_12726 (A0A2P8ELB7)
  2 pyruvate + H(+) = (2S)-2-acetolactate + CO2 [RHEA:25249]
Step 2 of 4: ketol-acid reductoisomerase (NADP(+)) (EC 1.1.1.86); ketol-acid reductoisomerase [NAD(P)(+)] (EC 1.1.1.383). Genes: ilvC (CLV44_12735, A0A2P8ELC5)
  (2R)-2,3-dihydroxy-3-methylbutanoate + NADP(+) = (2S)-2-acetolactate + NADPH + H(+) [RHEA:22068]
  (2R,3R)-2,3-dihydroxy-3-methylpentanoate + NADP(+) = (S)-2-ethyl-2-hydroxy-3-oxobutanoate + NADPH + H(+) [RHEA:13493]
Step 3 of 4: dihydroxy-acid dehydratase (EC 4.2.1.9). Genes: ilvD (CLV44_11080, A0A2P8EWP8)
  (2R)-2,3-dihydroxy-3-methylbutanoate = 3-methyl-2-oxobutanoate + H2O [RHEA:24809]
  (2R,3R)-2,3-dihydroxy-3-methylpentanoate = (S)-3-methyl-2-oxopentanoate + H2O [RHEA:27694]
Step 4 of 4: branched-chain-amino-acid transaminase (EC 2.6.1.42). Genes: CLV44_11092 (A0A2P8EWR1)
  L-valine + 2-oxoglutarate = 3-methyl-2-oxobutanoate + L-glutamate [RHEA:24813]
  L-leucine + 2-oxoglutarate = 4-methyl-2-oxopentanoate + L-glutamate [RHEA:18321]
  L-isoleucine + 2-oxoglutarate = (S)-3-methyl-2-oxopentanoate + L-glutamate [RHEA:24801]

Pathway: L-valine biosynthesis (amino-acid biosynthesis) in Marinobacterium halophilum.
